L-lysine degradation via saccharopine pathway in Pedobacter roseus

Class: Amino-acid degradation. Proteins placed by automatic annotation (unreviewed entries).

Sub-pathway: glutaryl-CoA from L-lysine
Step 6 of 6: dihydrolipoyllysine-residue succinyltransferase (EC 2.3.1.61). Genes: odhB (H9L23_18795, A0A7G9QCS2)
  N(6)-[(R)-dihydrolipoyl]-L-lysyl-[protein] + succinyl-CoA = N(6)-[(R)-S(8)-succinyldihydrolipoyl]-L-lysyl-[protein] + CoA [RHEA:15213]
